A KEGG organism pathway
Organism: Phalaenopsis equestris (Eukaryotes > Plants > Monocots > Orchid family)
Derived from the reference map by orthology, which does not show that the pathway is active here.

Genes
  110018576: uncharacterized protein LOC110018576 [K13095]
  110021522: uncharacterized protein LOC110021522 isoform X1 [K13095]
  110026503: proline-rich extensin-like protein EPR1 isoform X1 [K13095]
  110029128: branchpoint-bridging protein-like [K13095]
  110031163: LOW QUALITY PROTEIN: branchpoint-bridging protein-like [K13095]
  110027035: splicing factor U2af small subunit B [K12836]
  110033357: splicing factor U2af small subunit B-like [K12836]
  110020156: splicing factor U2af large subunit B-like isoform X1 [K12837]
  110021119: splicing factor U2af large subunit B [K12837]
  110021311: LOW QUALITY PROTEIN: splicing factor U2af large subunit B-like [K12837]
  110024290: splicing factor U2af large subunit B-like isoform X1 [K12837]
  110022580: DEAD-box ATP-dependent RNA helicase 42 isoform X1 [K12811; EC 5.6.2.7]
  110021304: DEAD-box ATP-dependent RNA helicase 56 [K12812; EC 5.6.2.7]
  110027500: LOW QUALITY PROTEIN: DEAD-box ATP-dependent RNA helicase 56-like [K12812; EC 5.6.2.7]
  110025817: DEAD-box ATP-dependent RNA helicase 21 [K12858; EC 5.6.2.7]
  110027822: LOW QUALITY PROTEIN: DExH-box ATP-dependent RNA helicase DExH12-like [K12854; EC 5.6.2.6]
  110024355: 110 kDa U5 small nuclear ribonucleoprotein component CLO-like [K12852]
  110020538: pre-mRNA-splicing factor ATP-dependent RNA helicase DEAH1-like [K12813; EC 5.6.2.6]
  110020485: protein MOS2-like [K13101]
  110020498: protein MOS2-like [K13101]
  110027307: pre-mRNA-splicing factor CWC25 homolog [K28450]
  110029516: coiled-coil domain-containing protein 94 [K28527]
  110025256: LOW QUALITY PROTEIN: pre-mRNA-splicing factor ATP-dependent RNA helicase DEAH7-like [K12815; EC 5.6.2.6]
  110025413: LOW QUALITY PROTEIN: pre-mRNA-splicing factor ATP-dependent RNA helicase DEAH7-like [K12815; EC 5.6.2.6]
  110037024: pre-mRNA-splicing factor ATP-dependent RNA helicase DEAH7-like [K12815; EC 5.6.2.6]
  110025732: pre-mRNA-processing factor 17 [K12816]
  110024539: pre-mRNA-splicing factor 18 [K12817]
  110034089: pre-mRNA-splicing factor SLU7 [K12819]
  110021513: ATP-dependent RNA helicase DEAH11, chloroplastic-like [K12818; EC 5.6.2.6]
  110021848: pre-mRNA-splicing factor ATP-dependent RNA helicase DEAH10 [K12818; EC 5.6.2.6]
  110025553: probable pre-mRNA-splicing factor ATP-dependent RNA helicase DEAH5 isoform X1 [K12818; EC 5.6.2.6]
  110025566: LOW QUALITY PROTEIN: probable pre-mRNA-splicing factor ATP-dependent RNA helicase DEAH5 [K12818; EC 5.6.2.6]
  110030311: probable pre-mRNA-splicing factor ATP-dependent RNA helicase DEAH4 isoform X1 [K12818; EC 5.6.2.6]
  110025893: probable pre-mRNA-splicing factor ATP-dependent RNA helicase DEAH2 isoform X1 [K12820; EC 5.6.2.6]
  110024309: small nuclear ribonucleoprotein-associated protein B' [K11086]
  110027011: small nuclear ribonucleoprotein Sm D1-like [K11087]
  110028891: small nuclear ribonucleoprotein Sm D2-like [K11096]
  110031448: probable small nuclear ribonucleoprotein Sm D2 [K11096]
  110019176: small nuclear ribonucleoprotein SmD3b [K11088]
  110027400: small nuclear ribonucleoprotein E-like [K11097]
  110021762: probable small nuclear ribonucleoprotein F [K11098]
  110020005: probable small nuclear ribonucleoprotein G [K11099]
  110026505: U1 small nuclear ribonucleoprotein 70 kDa [K11093]
  110038125: U1 small nuclear ribonucleoprotein A [K11091]
  110019680: U1 small nuclear ribonucleoprotein C [K11095]
  110025699: pre-mRNA-processing protein 40A [K12821]
  110023690: RNA-binding protein 25 isoform X1 [K12822]
  110027818: DEAD-box ATP-dependent RNA helicase 20-like [K12823; EC 5.6.2.7]
  110028444: DEAD-box ATP-dependent RNA helicase 14-like [K12823; EC 5.6.2.7]
  110031695: DEAD-box ATP-dependent RNA helicase 14-like [K12823; EC 5.6.2.7]
  110032847: DEAD-box ATP-dependent RNA helicase 30-like isoform X1 [K12823; EC 5.6.2.7]
  110033569: ATP-dependent RNA helicase-like protein DB10 isoform X1 [K12823; EC 5.6.2.7]
  110038823: pre-mRNA-processing protein 40C isoform X1 [K12824]
  110029767: U2 small nuclear ribonucleoprotein A' isoform X1 [K11092]
  110018443: U2 small nuclear ribonucleoprotein B''-like [K11094]
  110018477: U2 small nuclear ribonucleoprotein B''-like isoform X1 [K11094]
  110029914: probable splicing factor 3A subunit 1 [K12825]
  110037336: splicing factor 3A subunit 2 [K12826]
  110037306: splicing factor SF3a60 homolog isoform X1 [K12827]
  110031120: splicing factor 3B subunit 1 [K12828]
  110018786: splicing factor 3B subunit 2 [K12829]
  110021845: LOW QUALITY PROTEIN: splicing factor 3B subunit 3-like [K12830]
  110023521: pre-mRNA-splicing factor RSE1 isoform X1 [K12830]
  110020461: splicing factor 3B subunit 4 [K12831]
  110038205: protein HSH49 [K12831]
  110037970: uncharacterized protein At4g14342 [K12832]
  110030945: splicing factor 3B subunit 6-like protein [K12833]
  110018099: PHD finger-like domain-containing protein 5B [K12834]
  110030035: DEAD-box ATP-dependent RNA helicase 24 [K12835; EC 5.6.2.7]
  110030998: survival of motor neuron-related-splicing factor 30 [K12839]
  110021765: DNA-damage-repair/toleration protein DRT111, chloroplastic [K12840]
  110017946: LOW QUALITY PROTEIN: protein RRC1-like [K12842]
  110024589: sm-like protein LSM2 [K12621]
  110026532: sm-like protein LSM3A [K12622]
  110028010: probable U6 snRNA-associated Sm-like protein LSm4 [K12623]
  110021899: sm-like protein LSM5 [K12624]
  110035799: U6 snRNA-associated Sm-like protein LSm6 [K12625]
  110038394: sm-like protein LSM7 isoform X1 [K12626]
  110021699: protein RDM16 [K12843]
  110030855: U4/U6 small nuclear ribonucleoprotein PRP4-like protein [K12662]
  110018263: peptidyl-prolyl cis-trans isomerase CYP22 [K09567; EC 5.2.1.8]
  110018350: U4/U6 small nuclear ribonucleoprotein Prp31 homolog [K12844]
  110026277: NHP2-like protein 1 [K12845]
  110027371: NHP2-like protein 1 [K12845]
  110032982: protein STABILIZED1 [K12855]
  110028253: pre-mRNA-processing-splicing factor 8A [K12856]
  110030868: LOW QUALITY PROTEIN: U5 small nuclear ribonucleoprotein 40 kDa protein [K12857]
  110030588: thioredoxin-like protein YLS8 [K12859]
  110032810: U4/U6.U5 small nuclear ribonucleoprotein 27 kDa protein [K12846]
  110032728: U4/U6.U5 tri-snRNP-associated protein 2-like [K12847]
  110022889: SART-1 family protein DOT2 [K11984]
  110029370: zinc finger matrin-type protein 2 isoform X1 [K12848]
  110023575: LOW QUALITY PROTEIN: pre-mRNA-splicing factor 38-like [K12849]
  110019091: pre-mRNA splicing factor SR-like 1 isoform X1 [K12850]
  110038894: pre-mRNA-processing factor 19-like [K10599; EC 2.3.2.27]
  110031826: cell division cycle 5-like protein [K12860]
  110036206: pre-mRNA-splicing factor SPF27 homolog [K12861]
  110018410: protein pleiotropic regulatory locus 1-like [K12862]
  110018478: protein pleiotropic regulatory locus 1 [K12862]
  110023936: protein CWC15 homolog B isoform X1 [K12863]
  110023747: beta-catenin-like protein 1 [K12864]
  110019053: LOW QUALITY PROTEIN: stromal 70 kDa heat shock-related protein, chloroplastic-like [K03283]
  110020563: LOW QUALITY PROTEIN: heat shock cognate 70 kDa protein-like [K03283]
  110024865: LOW QUALITY PROTEIN: heat shock cognate 70 kDa protein 2-like [K03283]
  110026661: heat shock cognate 70 kDa protein 2-like isoform X1 [K03283]
  110034716: stromal 70 kDa heat shock-related protein, chloroplastic-like [K03283]
  110037489: uncharacterized protein LOC110037489 isoform X1 [K12865]
  110023455: SNW/SKI-interacting protein [K06063]
  110020633: pre-mRNA-splicing factor SYF1 [K12867]
  110021829: uncharacterized protein LOC110021829 [K12868]
  110028756: crooked neck-like protein 1 [K12869]
  110024189: pre-mRNA-splicing factor ISY1 homolog [K12870]
  110033174: peptidyl-prolyl cis-trans isomerase CYP18-2 [K12733; EC 5.2.1.8]
  110033914: coiled-coil domain-containing protein 12 isoform X1 [K12871]
  110024634: zinc finger CCCH domain-containing protein 40-like [K12872]
  110025440: protein BUD31 homolog 2 [K12873]
  110018997: intron-binding protein aquarius [K12874]
  110025372: LOW QUALITY PROTEIN: BUD13 homolog [K13106]
  110033138: zinc finger CCCH domain-containing protein 25 isoform X1 [K13107]
  110024727: FHA domain-containing protein DDL [K13108]
  110033210: xin actin-binding repeat-containing protein 2 [K12875]
  110038936: eukaryotic initiation factor 4A-3 [K13025; EC 5.6.2.7]
  110023924: RNA-binding protein 8A [K12876]
  110038639: protein mago nashi homolog [K12877]
  110023794: THO complex subunit 1 [K12878]
  110026713: THO complex subunit 2 [K12879]
  110027135: THO complex subunit 3 [K12880]
  110027420: THO complex subunit 4D-like isoform X1 [K12881]
  110028061: THO complex subunit 4A-like [K12881]
  110021444: THO complex subunit 5A isoform X1 [K13174]
  110029666: THO complex subunit 6 isoform X1 [K13175]
  110030856: THO complex subunit 7B-like isoform X1 [K13176]
  110027617: LOW QUALITY PROTEIN: nuclear cap-binding protein subunit 1 [K12882]
  110031611: nuclear cap-binding protein subunit 2 isoform X1 [K12883]
  110018034: LOW QUALITY PROTEIN: glycine-rich RNA-binding protein 3, mitochondrial-like [K12741]
  110019577: glycine-rich RNA-binding protein 2, mitochondrial-like [K12741]
  110020134: heterogeneous nuclear ribonucleoprotein A1, A2/B1 homolog [K12741]
  110021617: UBP1-associated protein 2B-like [K12741]
  110025046: UBP1-associated protein 2B-like [K12741]
  110026829: UBP1-associated protein 2C-like [K12741]
  110028918: UBP1-associated protein 2B-like isoform X1 [K12741]
  110029501: UBP1-associated protein 2A-like [K12741]
  110030400: heterogeneous nuclear ribonucleoprotein A3 homolog 2 [K12741]
  110031952: glycine-rich RNA-binding protein 3, mitochondrial-like [K12741]
  110033257: UBP1-associated protein 2C-like [K12741]
  110036961: UBP1-associated protein 2C-like [K12741]
  110037409: UBP1-associated protein 2B-like [K12741]
  110037486: UBP1-associated protein 2C-like [K12741]
  110019439: serine/arginine-rich-splicing factor SR34-like [K12890]
  110021151: serine/arginine-rich splicing factor SR34A-like [K12890]
  110030871: serine/arginine-rich-splicing factor SR34-like [K12890]
  110028954: serine/arginine-rich splicing factor SC35 [K12891]
  110027022: serine/arginine-rich splicing factor RS31 [K12893]
  110039186: serine/arginine-rich splicing factor RS41-like isoform X1 [K12893]
  110019325: serine/arginine-rich splicing factor RSZ21A-like isoform X1 [K12896]
  110021089: serine/arginine-rich splicing factor RSZ21A-like [K12896]
  110032550: serine/arginine-rich splicing factor RSZ21A-like isoform X1 [K12896]
  110038688: serine/arginine-rich splicing factor RS2Z33-like [K12896]
  110023826: serine/arginine-rich splicing factor SR45a-like [K12897]
  110023491: serine/arginine-rich SC35-like splicing factor SCL33 isoform X1 [K12900]
  110029060: serine/arginine-rich SC35-like splicing factor SCL28 isoform X1 [K12900]
  110037312: serine/arginine-rich SC35-like splicing factor SCL30 [K12900]

This pathway is Spliceosome - Phalaenopsis equestris.
KEGG pathway peq03040
Class: Genetic Information Processing > Transcription
